Organism: Homo sapiens
Evidence: text mining, prediction, high-throughput screens or automatic expansion of pathway diagrams; not curated as such by hand

Text-mined or predicted regulation:
- Transcription factors without a cited paper, each regulates transcription of [this gene product]: EGR1, HNF4A [PAZAR, DoRothEA confidence D]; NR2C2 [ReMap, DoRothEA confidence D]; SIN3A [ENCODE-proximal]

Intercellular roles and location: intracellular

Target: KNOP1
Identifier: Q1ED39
Protein name: Lysine-rich nucleolar protein 1